A KEGG organism pathway
Organism: Bordetella bronchiseptica S798 (Prokaryotes > Bacteria > Betaproteobacteria > Bordetella)
Genes are placed on KEGG's reference pathway by orthology. The organism may not use every step.

[Genes]
BBS798_2733: aspartate racemase [K01779; EC 5.1.1.13]
BBS798_4327: aspartate/glutamate racemase [K01779; EC 5.1.1.13]

The pathway described above: Nonribosomal peptide structures - Bordetella bronchiseptica S798
KEGG pathway bbx01054
Class: Metabolism > Metabolism of terpenoids and polyketides
